Organism: Cyanidioschyzon merolae
Source: MapMan bin assignment (Mercator4 X4, Ensembl Plants 39)

Genes assigned to this bin (1):
- rpl32 (50S ribosomal protein L32)

MapMan bin: Protein biosynthesis > organelle translation machineries > plastidial ribosome > large subunit proteome > psRPL32 component
Identifier: 17.6.2.1.27
Parent bin: Protein biosynthesis > organelle translation machineries > plastidial ribosome > large subunit proteome
